Glycogen biosynthesis in Vibrio navarrensis

Class: Glycan biosynthesis. Proteins placed by automatic annotation (unreviewed entries).

Member: glucose-1-phosphate adenylyltransferase (EC 2.7.7.27). Genes: glgC (EA26_06095, A0A099LU29), glgC (EA26_11820, A0A099LWB8)
  alpha-D-glucose 1-phosphate + ATP + H(+) = ADP-alpha-D-glucose + diphosphate [RHEA:12120]
Member: starch synthase (EC 2.4.1.21). Genes: glgA (EA26_06100, A0A099LUH2)
  [(1->4)-alpha-D-glucosyl](n) + ADP-alpha-D-glucose = [(1->4)-alpha-D-glucosyl](n+1) + ADP + H(+) [RHEA:18189]
Other members. Genes: glgB (EA26_08255, A0A099LSU5)
